Organism: Olea europaea
Source: MapMan bin assignment (PLAZA 5.0)

Genes assigned to this bin (1):
- Oeu038464.1

MapMan bin: Cell cycle organisation > mitosis and meiosis > meiotic recombination > meiotic crossover > class II interference-insensitive crossover pathway > MUS81-independent pathway > meiotic crossover formation factor (FANCD2)
Identifier: 13.3.5.5.2.2.2
Parent bin: Cell cycle organisation > mitosis and meiosis > meiotic recombination > meiotic crossover > class II interference-insensitive crossover pathway > MUS81-independent pathway
